Wax and plasmalogen biosynthesis

Organism: Bos taurus
Source: Reactome R-BTA-8848584; GO: lipid metabolic process (GO:0006629)

Inferred computationally, by protein orthology, from the curated human pathway; names of forms and residue numbers follow that pathway's proteins.

Evidence (PubMed): 11275267, 15220349, 10553003, 15220348

Parent pathway: Metabolism of lipids
Child pathways:
- Plasmalogen biosynthesis
- Wax biosynthesis

Genes (sub-pathways included) (7): A0A3Q1LSC4, AGPS, AWAT1, DHRS7B, FAR1, FAR2, GNPAT